UDP-alpha-D-glucuronate biosynthesis in Streptomyces acidicola

Class: Nucleotide-sugar biosynthesis. Proteins placed by automatic annotation (unreviewed entries).

Sub-pathway: UDP-alpha-D-glucuronate from UDP-alpha-D-glucose
Step 1 of 1: UDP-glucose 6-dehydrogenase (EC 1.1.1.22). Genes: FPZ41_15575 (A0A5N8WR61), FPZ41_40975 (A0A5N8X4Z6)
  UDP-alpha-D-glucose + 2 NAD(+) + H2O = UDP-alpha-D-glucuronate + 2 NADH + 3 H(+) [RHEA:23596]
